A KEGG organism pathway
Organism: Methylophaga marina (Prokaryotes > Bacteria > other Gammaproteobacteria > Methylophaga)
Genes are placed on KEGG's reference pathway by orthology. The organism may not use every step.

Reactions:
* L-Tyrosine <=> 3-(4-Hydroxyphenyl)pyruvate. L-Tyrosine + 2-Oxoglutarate <=> 3-(4-Hydroxyphenyl)pyruvate + L-Glutamate (R00734, EC 2.6.1.1, 2.6.1.9). Catalysed by aspartate aminotransferase: aatA (GCM100_04990); histidinol-phosphate aminotransferase: hisC2 (GCM100_06250), hisC (GCM100_19380).
* 5-Carboxymethyl-2-hydroxymuconate <=> 5-Carboxy-2-oxohept-3-enedioate (R04379, EC 5.3.3.10). Catalysed by 5-carboxymethyl-2-hydroxymuconate isomerase: GCM100_28180.
* Tyramine => 4-Hydroxyphenylacetaldehyde. Tyramine + H2O + Oxygen <=> 4-Hydroxyphenylacetaldehyde + Ammonia + Hydrogen peroxide (R02382, EC 1.4.3.21). Catalysed by primary-amine oxidase: tynA (GCM100_27080).
* 3-(4-Hydroxyphenyl)pyruvate <=> 2-Hydroxy-3-(4-hydroxyphenyl)propenoate (R03342, EC 5.3.2.1). Catalysed by phenylpyruvate tautomerase: GCM100_26740.
* Succinate semialdehyde => Succinate. Succinate semialdehyde + NAD+ + H2O <=> Succinate + NADH + H+ (R00713, EC 1.2.1.16). Catalysed by succinate-semialdehyde dehydrogenase / glutarate-semialdehyde dehydrogenase: GCM100_02310, GCM100_25050.
* Succinate semialdehyde => Succinate. Succinate semialdehyde + NADP+ + H2O <=> Succinate + NADPH + H+ (R00714, EC 1.2.1.16, 1.2.1.79). Catalysed by succinate-semialdehyde dehydrogenase / glutarate-semialdehyde dehydrogenase: GCM100_02310, GCM100_25050.
* Dopamine => 3,4-Dihydroxyphenylacetaldehyde. Dopamine + H2O + Oxygen <=> 3,4-Dihydroxyphenylacetaldehyde + Ammonia + Hydrogen peroxide (R04300, EC 1.4.3.21). Catalysed by primary-amine oxidase: tynA.

The pathway described above: Tyrosine metabolism - Methylophaga marina
KEGG pathway mmaf00350
Class: Metabolism > Amino acid metabolism
